Organism: Tarenaya hassleriana
Source: MapMan bin assignment (PLAZA 5.0)

Genes assigned to this bin (1):
- THA.LOC104818582

MapMan bin: Vesicle trafficking > endocytic trafficking > ESCRT-mediated sorting > ESCRT-I complex > component VPS37
Identifier: 22.4.1.1.3
Parent bin: Vesicle trafficking > endocytic trafficking > ESCRT-mediated sorting > ESCRT-I complex
